Pathway: Nucleotide excision repair - Pasteurella canis
KEGG pathway pcai03420
Organism: Pasteurella canis (Prokaryotes > Bacteria > other Gammaproteobacteria > Pasteurella)
Projected from a reference pathway through KEGG orthologs, so not all of it need apply to this organism.
Class: Genetic Information Processing > Replication and repair

Nucleotide excision repair (NER) is a mechanism to recognize and repair bulky DNA damage caused by compounds, environmental carcinogens, and exposure to UV-light. In humans hereditary defects in the NER pathway are linked to at least three diseases: xeroderma pigmentosum (XP), Cockayne syndrome (CS), and trichothiodystrophy (TTD). The repair of damaged DNA involves at least 30 polypeptides within two different sub-pathways of NER known as transcription-coupled repair (TCR-NER) and global genome repair (GGR-NER). TCR refers to the expedited repair of lesions located in the actively transcribed strand of genes by RNA polymerase II (RNAP II). In GGR-NER the first step of damage recognition involves XPC-hHR23B complex together with XPE complex (in prokaryotes, uvrAB complex). The following steps of GGR-NER and TCR-NER are similar.

## Genes
- mfd (K7G93_000158): transcription-repair coupling factor [K03723; EC 5.6.2.4]
- uvrA (K7G93_001317): excinuclease ABC subunit UvrA [K03701]
- uvrB (K7G93_000436): excinuclease ABC subunit [K03702]
- uvrC (K7G93_000920): excinuclease ABC subunit UvrC [K03703]
- uvrD (K7G93_000419): DNA helicase II [K03657; EC 5.6.2.4]
- polA (K7G93_000083): DNA polymerase I [K02335; EC 2.7.7.7]
- ligA (K7G93_001412): NAD-dependent DNA ligase LigA [K01972; EC 6.5.1.2]
